A KEGG organism pathway
Organism: Corynebacterium glaucum (Prokaryotes > Bacteria > Actinomycetota > Corynebacterium)
Derived from the reference map by orthology, which does not show that the pathway is active here.

[Reactions]
  Succinate semialdehyde => Succinate. Succinate semialdehyde + NAD+ + H2O <=> Succinate + NADH + H+ (R00713, EC 1.2.1.16). Catalysed by succinate-semialdehyde dehydrogenase / glutarate-semialdehyde dehydrogenase: gabD1 (CGLAU_03245), gabD2 (CGLAU_07650), gabD3 (CGLAU_09005).
  Succinate semialdehyde => Succinate. Succinate semialdehyde + NADP+ + H2O <=> Succinate + NADPH + H+ (R00714, EC 1.2.1.16, 1.2.1.79). Catalysed by succinate-semialdehyde dehydrogenase / glutarate-semialdehyde dehydrogenase: gabD1, gabD2, gabD3.
  L-Glutamate <=> Ammonia + 2-Oxoglutarate. L-Glutamate + NADP+ + H2O <=> 2-Oxoglutarate + Ammonia + NADPH + H+ (R00248, EC 1.4.1.4). Catalysed by glutamate dehydrogenase (NADP+): gdhA (CGLAU_08070).
  L-Glutamate => L-Glutamine. ATP + L-Glutamate + Ammonia <=> ADP + Orthophosphate + L-Glutamine (R00253, EC 6.3.1.2). Catalysed by glutamine synthetase: glnA1 (CGLAU_08655), glnA2 (CGLAU_08770).
  L-Glutamine => Ammonia + L-Glutamate. L-Glutamine + H2O <=> L-Glutamate + Ammonia (R00256, EC 3.5.1.2, 6.3.5.5). Catalysed by carbamoyl-phosphate synthase large subunit: carB (CGLAU_06840); phosphoribosylformylglycinamidine synthase subunit PurQ / glutaminase: purQ (CGLAU_10500).
  L-Glutamine => Carbamoyl phosphate. 2 ATP + L-Glutamine + HCO3- + H2O <=> 2 ADP + Orthophosphate + L-Glutamate + Carbamoyl phosphate (R00575, EC 6.3.5.5). Catalysed by carbamoyl-phosphate synthase large subunit: carB.
  L-Glutamine => D-Glucosamine 6-phosphate. L-Glutamine + D-Fructose 6-phosphate <=> L-Glutamate + D-Glucosamine 6-phosphate (R00768, EC 2.6.1.16). Catalysed by glutamine---fructose-6-phosphate transaminase (isomerizing): glmS (CGLAU_01955).
  L-Glutamine => 5-Phosphoribosylamine. 5-Phosphoribosylamine + Diphosphate + L-Glutamate <=> L-Glutamine + 5-Phospho-alpha-D-ribose 1-diphosphate + H2O (R01072, EC 2.4.2.14). Catalysed by amidophosphoribosyltransferase: purF (CGLAU_10480).
  (S)-1-Pyrroline-5-carboxylate <=> L-Glutamate. (S)-1-Pyrroline-5-carboxylate + NAD+ + 2 H2O <=> L-Glutamate + NADH + H+ (R00707, EC 1.2.1.88). Catalysed by RHH-type transcriptional regulator, proline utilization regulon repressor / proline dehydrogenase / delta 1-pyrroline-5-carboxylate dehydrogenase: putA (CGLAU_07280).
  (S)-1-Pyrroline-5-carboxylate <=> L-Glutamate. (S)-1-Pyrroline-5-carboxylate + NADP+ + 2 H2O <=> L-Glutamate + NADPH + H+ (R00708, EC 1.2.1.88). Catalysed by RHH-type transcriptional regulator, proline utilization regulon repressor / proline dehydrogenase / delta 1-pyrroline-5-carboxylate dehydrogenase: putA.
  L-Alanine <=> Pyruvate. L-Alanine + 2-Oxoglutarate <=> Pyruvate + L-Glutamate (R00258, EC 2.6.1.2). Catalysed by alanine-synthesizing transaminase: alaA (CGLAU_11285).
  L-Asparagine => L-Aspartate. L-Asparagine + H2O <=> L-Aspartate + Ammonia (R00485, EC 3.5.1.1). Catalysed by L-asparaginase: ansA (CGLAU_08320).
  L-Aspartate => Fumarate. L-Aspartate <=> Fumarate + Ammonia (R00490, EC 4.3.1.1). Catalysed by aspartate ammonia-lyase: aspA (CGLAU_06440).
  L-Aspartate <=> L-Asparagine. ATP + L-Aspartate + L-Glutamine + H2O <=> AMP + Diphosphate + L-Asparagine + L-Glutamate (R00578, EC 6.3.5.4). Catalysed by asparagine synthase (glutamine-hydrolysing): asnB (CGLAU_08540).
  L-Aspartate => N6-(1,2-Dicarboxyethyl)-AMP. GTP + IMP + L-Aspartate <=> GDP + Orthophosphate + N6-(1,2-Dicarboxyethyl)-AMP (R01135, EC 6.3.4.4). Catalysed by adenylosuccinate synthase: purA (CGLAU_11050).
  N6-(1,2-Dicarboxyethyl)-AMP => Fumarate. N6-(1,2-Dicarboxyethyl)-AMP <=> Fumarate + AMP (R01083, EC 4.3.2.2). Catalysed by adenylosuccinate lyase: purB (CGLAU_10555).
  L-Aspartate => N-Carbamoyl-L-aspartate. Carbamoyl phosphate + L-Aspartate <=> Orthophosphate + N-Carbamoyl-L-aspartate (R01397, EC 2.1.3.2). Catalysed by aspartate carbamoyltransferase catalytic subunit: pyrB (CGLAU_06855).
  L-Aspartate => N-(L-Arginino)succinate. ATP + L-Citrulline + L-Aspartate <=> AMP + Diphosphate + N-(L-Arginino)succinate (R01954, EC 6.3.4.5). Catalysed by argininosuccinate synthase: argG (CGLAU_06055).
  N-(L-Arginino)succinate => Fumarate. N-(L-Arginino)succinate <=> Fumarate + L-Arginine (R01086, EC 4.3.2.1). Catalysed by argininosuccinate lyase: argH (CGLAU_06060).

[Compounds on the reference map, across all species]
Ammonia; Pyruvate; L-Glutamate; 2-Oxoglutarate; Oxaloacetate; L-Alanine; Succinate; L-Aspartate; L-Glutamine; Fumarate; L-Asparagine; Citrate; Carbamoyl phosphate; Succinate semialdehyde; 4-Aminobutanoate; D-Glucosamine 6-phosphate; D-Aspartate; N-Carbamoyl-L-aspartate; 2-Oxoglutaramate; N-Acetyl-L-aspartate; 2-Oxosuccinamate; 5-Phosphoribosylamine; N-(L-Arginino)succinate; N6-(1,2-Dicarboxyethyl)-AMP; (S)-1-Pyrroline-5-carboxylate; N-Acetylaspartylglutamate; beta-Citryl-L-glutamate; N-Acetylaspartylglutamylglutamate

Name of this pathway: Alanine, aspartate and glutamate metabolism - Corynebacterium glaucum
KEGG pathway cgv00250
Class: Metabolism > Amino acid metabolism

[Related pathways]
  Glycolysis / Gluconeogenesis; Citrate cycle (TCA cycle); Arginine biosynthesis; Purine metabolism; Pyrimidine metabolism; Glycine, serine and threonine metabolism; Monobactam biosynthesis; Lysine biosynthesis; Arginine and proline metabolism; Histidine metabolism; Cyanoamino acid metabolism; D-Amino acid metabolism; Glutathione metabolism; Amino sugar and nucleotide sugar metabolism; Pyruvate metabolism; Glyoxylate and dicarboxylate metabolism; Butanoate metabolism; C5-Branched dibasic acid metabolism; Nicotinate and nicotinamide metabolism; Pantothenate and CoA biosynthesis; Porphyrin metabolism; Nitrogen metabolism
